A KEGG organism pathway
Organism: Necator americanus (New World hookworm) (Eukaryotes > Animals > other Ecdysozoa > Nematodes)
Derived from the reference map by orthology, which does not show that the pathway is active here.

[Genes]
* NECAME_11497: antigen peptide transporter 2 [K05656]
* NECAME_17011: antigen peptide transporter 2 family protein [K05656]
* NECAME_14976: ABC transporter transmembrane region [K05657]
* NECAME_00050: hypothetical protein [K05658; EC 7.6.2.2]
* NECAME_00384: ABC transporter, ATP-binding protein [K05658; EC 7.6.2.2]
* NECAME_06920: ABC transporter, ATP-binding protein [K05658; EC 7.6.2.2]
* NECAME_07485: ABC transporter, ATP-binding protein [K05658; EC 7.6.2.2]
* NECAME_08952: ABC transporter, ATP-binding protein [K05658; EC 7.6.2.2]
* NECAME_11679: ABC transporter, ATP-binding protein [K05658; EC 7.6.2.2]
* NECAME_11896: ABC transporter, ATP-binding protein [K05661]
* NECAME_13687: putative iron-sulfur clusters transporter ATM1 [K05662]
* NECAME_16796: hypothetical protein [K05665; EC 7.6.2.3]

This pathway is ABC transporters - Necator americanus (New World hookworm).
KEGG pathway nai02010
Class: Environmental Information Processing > Membrane transport

The ATP-binding cassette (ABC) transporters form one of the largest known protein families, and are widespread in bacteria, archaea, and eukaryotes. They couple ATP hydrolysis to active transport of a wide variety of substrates such as ions, sugars, lipids, sterols, peptides, proteins, and drugs. The structure of a prokaryotic ABC transporter usually consists of three components; typically two integral membrane proteins each having six transmembrane segments, two peripheral proteins that bind and hydrolyze ATP, and a periplasmic (or lipoprotein) substrate-binding protein. Many of the genes for the three components form operons as in fact observed in many bacterial and archaeal genomes. On the other hand, in a typical eukaryotic ABC transporter, the membrane spanning protein and the ATP-binding protein are fused, forming a multi-domain protein with the membrane-spanning domain (MSD) and the nucleotide-binding domain (NBD).
